Chromatin organisation > post-translational histone modification > histone acetylation > NuA4 histone acetyltransferase complex > assembly platform
Aegilops tauschii, MapMan bin assignment (PLAZA 5.0)

Identifier: 12.3.1.1.2
Parent bin: Chromatin organisation > post-translational histone modification > histone acetylation > NuA4 histone acetyltransferase complex
Child terms with annotated genes: Chromatin organisation > post-translational histone modification > histone acetylation > NuA4 histone acetyltransferase complex > assembly platform > platform component EAF1 (2); Chromatin organisation > post-translational histone modification > histone acetylation > NuA4 histone acetyltransferase complex > assembly platform > assembly platform component TRA1 (1)

Chromatin organisation > post-translational histone modification > histone acetylation > NuA4 histone acetyltransferase complex > assembly platform > platform component EAF1 (2):
AET3Gv20515200, AET1Gv21036900

Chromatin organisation > post-translational histone modification > histone acetylation > NuA4 histone acetyltransferase complex > assembly platform > assembly platform component TRA1 (1):
AET2Gv20287800
